# RNA biosynthesis > RNA polymerase II-dependent transcription > transcription initiation > TFIIe basal transcription factor heterodimer > subunit alpha

Organism: Brassica napus
Source: MapMan bin assignment (PLAZA 5.0)

Genes assigned to this bin (4):
C01p13220 A01p11180 A10p01840 C05p01820

Identifier: 15.3.3.3.1
Parent bin: RNA biosynthesis > RNA polymerase II-dependent transcription > transcription initiation > TFIIe basal transcription factor heterodimer
